Aromatic amino acid biosynthesis in Salinimicrobium tongyeongense HN-2-9-2

Genome GCF_026109735.1 (Bacteroidota); 17 of 23 orthologous groups present.

- AroGA, 3-deoxy-D-arabino-heptulosonate 7-phosphate (DAHP) synthase (COG2876; EC 2.5.1.54): JRG66_RS04560 (WP_265164578.1, 360 aa)
  D-erythrose 4-phosphate + phosphoenolpyruvate + H2O = 7-phospho-2-dehydro-3-deoxy-D-arabino-heptonate + phosphate
- AroB, 3-dehydroquinate synthetase (COG0337; EC 4.2.3.4): JRG66_RS02565 (WP_265164183.1, 395 aa), JRG66_RS14325 (WP_307726294.1, 384 aa)
  7-phospho-2-dehydro-3-deoxy-D-arabino-heptonate = 3-dehydroquinate + phosphate
- AroQ, 3-dehydroquinate dehydratase (COG0757; EC 4.2.1.10): JRG66_RS02400 (WP_265164152.1, 139 aa)
  3-dehydroquinate = 3-dehydroshikimate + H2O
- AroE, Shikimate 5-dehydrogenase (COG0169; EC 1.1.1.25): JRG66_RS02010 (WP_265164078.1, 244 aa)
  shikimate + NADP(+) = 3-dehydroshikimate + NADPH + H(+)
- AroK, Shikimate kinase (COG0703; EC 2.7.1.71): JRG66_RS03650 (WP_265164387.1, 173 aa)
  shikimate + ATP = 3-phosphoshikimate + ADP + H(+)
- AroA, 5-enolpyruvylshikimate-3-phosphate synthase (COG0128; EC 2.5.1.19): JRG66_RS04525 (WP_265164569.1, 410 aa)
  3-phosphoshikimate + phosphoenolpyruvate = 5-O-(1-carboxyvinyl)-3-phosphoshikimate + phosphate
- AroC, Chorismate synthase (COG0082; EC 4.2.3.5): JRG66_RS14865 (WP_265163548.1, 354 aa)
  5-O-(1-carboxyvinyl)-3-phosphoshikimate = chorismate + phosphate
- PheA, Chorismate mutase (COG1605; EC 5.4.99.5): JRG66_RS04560 (WP_265164578.1, 360 aa)
  chorismate = prephenate
- PheA2, Prephenate dehydratase (COG0077; EC 4.2.1.51): JRG66_RS04575 (WP_265164581.1, 275 aa)
  prephenate + H(+) = 3-phenylpyruvate + CO2 + H2O
- TyrA, Prephenate dehydrogenase (COG0287; EC 1.3.1.12): JRG66_RS04565 (WP_265164579.1, 282 aa)
  prephenate + NAD(+) = 3-(4-hydroxyphenyl)pyruvate + CO2 + NADH
- TrpE, Anthranilate/para-aminobenzoate synthases component I (COG0147): JRG66_RS10735 (WP_265162767.1, 464 aa), JRG66_RS11995 (WP_265163004.1, 436 aa)
- PabA, Anthranilate/para-aminobenzoate synthase component II (glutamine amidotransferase) (COG0512): JRG66_RS10730 (WP_265165436.1, 211 aa)
- TrpD, Anthranilate phosphoribosyltransferase glycosyltransferase domain (COG0547; EC 2.4.2.18): JRG66_RS10725 (WP_265162765.1, 329 aa)
  N-(5-phospho-beta-D-ribosyl)anthranilate + diphosphate = 5-phospho-alpha-D-ribose 1-diphosphate + anthranilate
- TrpF, Phosphoribosylanthranilate isomerase (COG0135; EC 5.3.1.24): JRG66_RS10715 (WP_265162763.1, 215 aa)
  N-(5-phospho-beta-D-ribosyl)anthranilate = 1-(2-carboxyphenylamino)-1-deoxy-D-ribulose 5-phosphate
- TrpC, Indole-3-glycerol phosphate synthase (COG0134; EC 4.1.1.48): JRG66_RS10720 (WP_265162764.1, 263 aa)
  1-(2-carboxyphenylamino)-1-deoxy-D-ribulose 5-phosphate + H(+) = (1S,2R)-1-C-(indol-3-yl)glycerol 3-phosphate + CO2 + H2O
- TrpA, Tryptophan synthase alpha chain (COG0159; EC 4.2.1.20): JRG66_RS10705 (WP_265162761.1, 255 aa)
  (1S,2R)-1-C-(indol-3-yl)glycerol 3-phosphate + L-serine = D-glyceraldehyde 3-phosphate + L-tryptophan + H2O
- TrpB, Tryptophan synthase beta chain (COG0133; EC 4.2.1.20): JRG66_RS10710 (WP_265162762.1, 393 aa)
  (1S,2R)-1-C-(indol-3-yl)glycerol 3-phosphate + L-serine = D-glyceraldehyde 3-phosphate + L-tryptophan + H2O
Not found in this genome: AroG1 (COG0722), AroG2 (COG3200), AroD (COG0710), AroK2 (COG1685), AroH (COG4401), TrpB2 (COG1350)
